# Protein modification > S-glutathionylation > glutaredoxin

Organism: Triticum aestivum
Source: MapMan bin assignment (PLAZA 5.0)

Genes assigned to this bin (107):
LOC100192162, LOC123040913, LOC123041254, LOC123041344, LOC123045995, LOC123048925, LOC123049250, LOC123049339, LOC123057960, LOC123058447, LOC123059210, LOC123059215, LOC123059216, LOC123059218, LOC123059219, LOC123059220, LOC123060529, LOC123063308, LOC123065258, LOC123065513, LOC123066419, LOC123066424, LOC123066428, LOC123066430, LOC123068215,
LOC123068887, LOC123069089, LOC123072283, LOC123072284, LOC123072285, LOC123074385, LOC123074613, LOC123075460, LOC123075468, LOC123075470, LOC123075472, LOC123075473, LOC123077410, LOC123077608, LOC123096892, LOC123098907, LOC123098934, LOC123101255, LOC123106501, LOC123106502, LOC123106505, LOC123106506, LOC123106510, LOC123106511, LOC123106704,
LOC123106705, LOC123106706, LOC123106707, LOC123106708, LOC123110822, LOC123115653, LOC123115654, LOC123115656, LOC123115657, LOC123115658, LOC123115660, LOC123115661, LOC123115844, LOC123115845, LOC123115847, LOC123115848, LOC123115849, LOC123119393, LOC123124286, LOC123124287, LOC123124288, LOC123124289, LOC123124290, LOC123124291, LOC123124464,
LOC123124465, LOC123124466, LOC123124467, LOC123124468, LOC123124469, LOC123137782, LOC123144958, LOC123146848, LOC123149342, LOC123157506, LOC123162676, LOC123164196, LOC123168652, LOC123169815, LOC123181431, LOC123183099, LOC123185292, LOC123185439, LOC542961, TraesCS1D03G0942200, TraesCS2A03G0306900, TraesCS2A03G0519800, TraesCS3A03G0340400, TraesCS3A03G0383000, TraesCS3D03G1004000,
TraesCS4A03G0666900, TraesCS4A03G0667000, TraesCS5A03G0113800, TraesCS5A03G0165700, TraesCS5A03G0240900, TraesCS6A03G0655200, TraesCS6B03G0333500

Identifier: 18.8.1
Parent bin: Protein modification > S-glutathionylation
